L-phenylalanine degradation in Acrocephalus arundinaceus

Class: Amino-acid degradation. Proteins placed by automatic annotation (unreviewed entries).

Sub-pathway: acetoacetate and fumarate from L-phenylalanine
Step 1 of 6: phenylalanine 4-monooxygenase (EC 1.14.16.1). Genes: Pah (ACRARU_R06997, A0A7K7PTV8)
  (6R)-L-erythro-5,6,7,8-tetrahydrobiopterin + L-phenylalanine + O2 = (4aS,6R)-4a-hydroxy-L-erythro-5,6,7,8-tetrahydrobiopterin + L-tyrosine [RHEA:20273]
Step 2 of 6: tyrosine transaminase (EC 2.6.1.5); aromatic-amino-acid transaminase (EC 2.6.1.57). Genes: Tat (ACRARU_R03680, A0A7K7PWL8)
  L-tyrosine + 2-oxoglutarate = 3-(4-hydroxyphenyl)pyruvate + L-glutamate [RHEA:15093]
Step 4 of 6: homogentisate 1,2-dioxygenase (EC 1.13.11.5). Genes: Hgd (ACRARU_R11500, A0A7K7PZS0)
  homogentisate + O2 = 4-maleylacetoacetate + H(+) [RHEA:15449]
Step 5 of 6: maleylacetoacetate isomerase (EC 5.2.1.2); glutathione transferase (EC 2.5.1.18). Genes: Gstz1 (ACRARU_R11541, A0A7K7PZC0)
  4-maleylacetoacetate = 4-fumarylacetoacetate [RHEA:14817]
  RX + glutathione = an S-substituted glutathione + a halide anion + H(+) [RHEA:16437]
Step 6 of 6: fumarylacetoacetase (EC 3.7.1.2). Genes: Fah (ACRARU_R09986, A0A7K7PZP7)
  4-fumarylacetoacetate + H2O = acetoacetate + fumarate + H(+) [RHEA:10244]
